(R)-pantothenate biosynthesis in Paracoccus lutimaris

Class: Cofactor biosynthesis. Proteins placed by automatic annotation (unreviewed entries).

Sub-pathway: (R)-pantoate from 3-methyl-2-oxobutanoate
Step 1 of 2: 3-methyl-2-oxobutanoate hydroxymethyltransferase (EC 2.1.2.11). Genes: panB (DFP89_10375, A0A368Z3S6)
  (6R)-5,10-methylene-5,6,7,8-tetrahydrofolate + 3-methyl-2-oxobutanoate + H2O = 2-dehydropantoate + (6S)-5,6,7,8-tetrahydrofolate [RHEA:11824]

Sub-pathway: (R)-pantothenate from (R)-pantoate and beta-alanine
Step 1 of 1: pantoate--beta-alanine ligase (AMP-forming) (EC 6.3.2.1). Genes: panC (DFP89_10374, A0A368Z3N6)
  (R)-pantoate + beta-alanine + ATP = (R)-pantothenate + AMP + diphosphate + H(+) [RHEA:10912]
